Purine synthesis in Ralstonia sp 5 7 47FAA
Subsystem of AGORA2 Ralstonia sp 5 7 47FAA, a genome-scale metabolic model of Ralstonia sp 5 7 47FAA, version 2.01. It holds 11 reactions and 11 genes.

reaction | equation | compartment | EC | gene rule | PMID
adenylsuccinate lyase | N6-(1,2-Dicarboxyethyl)-AMP <=> AMP + Fumarate | cytosol | 4.3.2.2 | 658664.3.peg.2736 | -
adenylosuccinate lyase | (S)-2-[5-Amino-1-(5-phospho-D-ribosyl)imidazole-4-carboxamido]succinate <=> 5-Amino-1-(5-Phospho-D-ribosyl)imidazole-4-carboxamide + Fumarate | cytosol | 4.3.2.2 | 658664.3.peg.2736 | -
Phosphoribosylaminoimidazolecarboxamide Formyltransferase | 10-Formyltetrahydrofolate + 5-Amino-1-(5-Phospho-D-ribosyl)imidazole-4-carboxamide <=> 5-Formamido-1-(5-phospho-D-ribosyl)imidazole-4-carboxamide + 5,6,7,8-Tetrahydrofolate | cytosol | 2.1.2.3 | 658664.3.peg.1385 | -
IMP Cyclohydrolase | Water + IMP <=> 5-Formamido-1-(5-phospho-D-ribosyl)imidazole-4-carboxamide | cytosol | 2.1.2.3, 3.5.4.10 | 658664.3.1385.peg | -
Glutamine Phosphoribosyldiphosphate Amidotransferase | L-glutamine + Water + 5-Phospho-alpha-D-ribose 1-diphosphate => L-glutamate + Diphosphate + 5-Phospho-beta-D-ribosylamine | cytosol | 2.4.2.14 | 658664.3.4942.peg | -
phosphoribosylglycinamide synthetase | ATP + Glycine + 5-Phospho-beta-D-ribosylamine => ADP + N1-(5-Phospho-D-ribosyl)glycinamide + proton + hydrogenphosphate | cytosol | 6.3.4.13 | 658664.3.3211.peg | -
phosphoribosylglycinamide formyltransferase, irreversible | 10-Formyltetrahydrofolate + N1-(5-Phospho-D-ribosyl)glycinamide => N2-Formyl-N1-(5-phospho-D-ribosyl)glycinamide + proton + 5,6,7,8-Tetrahydrofolate | cytosol | 2.1.2.2 | 658664.3.2938_3.peg | -
Phosphoribosylformylglycinamidine Synthase | ATP + N2-Formyl-N1-(5-phospho-D-ribosyl)glycinamide + L-glutamine + Water => ADP + 2-(Formamido)-N1-(5-phospho-D-ribosyl)acetamidine + L-glutamate + proton + hydrogenphosphate | cytosol | 6.3.5.3 | 658664.3.3416_5_6.peg or 658664.3.3416_5_6.peg | -
phosphoribosylaminoimidazole synthase | ATP + 2-(Formamido)-N1-(5-phospho-D-ribosyl)acetamidine => ADP + 5-amino-1-(5-phospho-D-ribosyl)imidazole + 2 proton + hydrogenphosphate | cytosol | 6.3.3.1 | 658664.3.2812_8.peg | -
Phosphoribosylaminoimidazole carboxylase | 5-amino-1-(5-phospho-D-ribosyl)imidazole + ATP + Bicarbonate => 5-amino-1-(5-phospho-D-ribosyl)imidazole-4-carboxylate + ADP + proton + hydrogenphosphate | cytosol | 4.1.1.21 | 658664.3.2080_22.peg or 658664.3.2081_9.peg | -
phosphoribosylaminoimidazolesuccinocarboxamide synthase | 5-amino-1-(5-phospho-D-ribosyl)imidazole-4-carboxylate + L-aspartate + ATP => (S)-2-[5-Amino-1-(5-phospho-D-ribosyl)imidazole-4-carboxamido]succinate + ADP + proton + hydrogenphosphate | cytosol | 6.3.2.6 | 658664.3.2079_10.peg | -